# Protein translocation > nucleus > nucleocytoplasmic transport > nuclear pore complex (NPC) > outer ring > scaffold nucleoporin (ELYS)

Organism: Lonicera japonica
Source: MapMan bin assignment (PLAZA 5.0)

Genes assigned to this bin (1):
- Lj2C224T11

Identifier: 23.5.1.1.1.10
Parent bin: Protein translocation > nucleus > nucleocytoplasmic transport > nuclear pore complex (NPC) > outer ring
